Glyoxylate cycle in Bradyrhizobium valentinum

Class: Carbohydrate metabolism. Proteins placed by automatic annotation (unreviewed entries).

Sub-pathway: (S)-malate from isocitrate
Step 2 of 2: malate synthase (EC 2.3.3.9). Genes: glcB (CP49_27630, A0A0R3KM78)
  glyoxylate + acetyl-CoA + H2O = (S)-malate + CoA + H(+) [RHEA:18181]
